Organism: Mesorhizobium hungaricum. Proteins placed by automatic annotation (unreviewed entries).

Member: acyl phosphate:glycerol-3-phosphate acyltransferase (EC 2.3.1.275). Genes: plsY (QV13_18495, A0A1C2DI70), plsY (QV13_13405, A0A1C2DSY4)
  an acyl phosphate + sn-glycerol 3-phosphate = a 1-acyl-sn-glycero-3-phosphate + phosphate [RHEA:34075]
Member: phosphate acyltransferase (EC 2.3.1.274). Genes: plsX (QV13_15355, A0A1C2DNN3)
  a fatty acyl-[ACP] + phosphate = an acyl phosphate + holo-[ACP] [RHEA:42292]

Pathway: phospholipid metabolism (lipid metabolism) in Mesorhizobium hungaricum.
